2-deoxy-D-ribose 1-phosphate degradation in Acetivibrio saccincola

Class: Carbohydrate degradation. Proteins placed by automatic annotation (unreviewed entries).

Sub-pathway: D-glyceraldehyde 3-phosphate and acetaldehyde from 2-deoxy-alpha-D-ribose 1-phosphate
Step 2 of 2: deoxyribose-phosphate aldolase (EC 4.1.2.4). Genes: deoC1 (HVS_14475, A0A2K9EL54)
  2-deoxy-D-ribose 5-phosphate = D-glyceraldehyde 3-phosphate + acetaldehyde [RHEA:12821]
